Pathway: Glycosaminoglycan biosynthesis - heparan sulfate / heparin - Nomia melanderi (Alkali bee)
KEGG pathway nmea00534
Organism: Nomia melanderi (Alkali bee) (Eukaryotes > Animals > Insects > Hymenoptera)
Derived from the reference map by orthology, which does not show that the pathway is active here.
Class: Metabolism > Glycan biosynthesis and metabolism

Glycosaminoglycan biosynthesis, linkage tetrasaccharide (module M00057, complete in this genome):
(1) [Protein]-L-serine => (Xyl)1 (Ser)1. UDP-D-xylose + [Protein]-L-serine <=> UDP + G00154 (R05925, EC 2.4.2.26). Catalysed by protein xylosyltransferase: oxt (116432900).
(2) (Xyl)1 (Ser)1 => (Gal)1 (Xyl)1 (Ser)1. UDP-D-galactose + G00154 <=> UDP + G00155 (R05926, EC 2.4.1.133). Catalysed by xylosylprotein 4-beta-galactosyltransferase: beta4GalT7 (116432664).
(3) (Gal)1 (Xyl)1 (Ser)1 => (Gal)2 (Xyl)1 (Ser)1. UDP-D-galactose + G00155 <=> UDP + G00156 (R05927, EC 2.4.1.134). Catalysed by galactosylxylosylprotein 3-beta-galactosyltransferase: beta3GalTII (116425873).
(4) (Gal)2 (Xyl)1 (Ser)1 => (Gal)2 (GlcA)1 (Xyl)1 (Ser)1. UDP-D-glucuronate + G00156 <=> UDP + G00157 (R05928, EC 2.4.1.135). Catalysed by galactosylgalactosylxylosylprotein 3-beta-glucuronosyltransferase 3: GlcAT-I (116426277).

Further reactions:
- (Gal)2 (GlcA)1 (GlcNAc)1 (Xyl)1 (Ser)1 => (Gal)2 (GlcA)2 (GlcNAc)1 (Xyl)1 (Ser)1. UDP-D-glucuronate + G00162 <=> UDP + G00163 (R05935, EC 2.4.1.225). Catalysed by glucuronyl/N-acetylglucosaminyl transferase EXT1: ttv (116432549); glucuronyl/N-acetylglucosaminyl transferase EXT2: sotv (116429461).
- G00164 + UDP-D-glucuronate <=> G00165 + UDP (R10138, EC 2.4.1.225). Catalysed by glucuronyl/N-acetylglucosaminyl transferase EXT1: ttv; glucuronyl/N-acetylglucosaminyl transferase EXT2: sotv.
- G00165 + UDP-N-acetyl-D-glucosamine <=> G13062 + UDP (R10139, EC 2.4.1.224). Catalysed by glucuronyl/N-acetylglucosaminyl transferase EXT1: ttv; glucuronyl/N-acetylglucosaminyl transferase EXT2: sotv.

Other genes on the map:
- sfl (116431924): bifunctional heparan sulfate N-deacetylase/N-sulfotransferase [K02577; EC 3.5.1.-, 2.8.2.8]
- Hsepi (116425382): D-glucuronyl C5-epimerase B [K01793; EC 5.1.3.17]
- 116429310: heparin sulfate O-sulfotransferase isoform X1 [K02513; EC 2.8.2.-]
- Hs6st (116429636): heparan-sulfate 6-O-sulfotransferase 1-B isoform X1 [K02514; EC 2.8.2.-]
- Hs3st-B (116429554): heparan sulfate glucosamine 3-O-sulfotransferase 6 [K07809; EC 2.8.2.30]
- Hs3st-A (116430682): heparan sulfate glucosamine 3-O-sulfotransferase 5 isoform X1 [K08104; EC 2.8.2.23]

Modules complete in this genome:
- Glycosaminoglycan biosynthesis, linkage tetrasaccharide (M00057)
